Lysine biosynthesis - Sulfurimonas lithotrophica
KEGG pathway sulg00300
Organism: Sulfurimonas lithotrophica (Prokaryotes > Bacteria > Campylobacterota > Sulfurimonas)
Projected from a reference pathway through KEGG orthologs, so not all of it need apply to this organism.
Class: Metabolism > Amino acid metabolism

[Lysine biosynthesis, succinyl-DAP pathway, aspartate => lysine (module M00016, complete in this genome)]
1) L-Aspartate => 4-Phospho-L-aspartate. ATP + L-Aspartate <=> ADP + 4-Phospho-L-aspartate (R00480, EC 2.7.2.4). Catalysed by aspartate kinase: FJR48_02035.
2) 4-Phospho-L-aspartate => L-Aspartate 4-semialdehyde. L-Aspartate 4-semialdehyde + Orthophosphate + NADP+ <=> 4-Phospho-L-aspartate + NADPH + H+ (R02291, EC 1.2.1.11). Catalysed by aspartate-semialdehyde dehydrogenase: FJR48_03585.
3) L-Aspartate 4-semialdehyde => (2S,4S)-4-Hydroxy-2,3,4,5-tetrahydrodipicolinate. L-Aspartate 4-semialdehyde + Pyruvate <=> (2S,4S)-4-Hydroxy-2,3,4,5-tetrahydrodipicolinate + H2O (R10147, EC 4.3.3.7). Catalysed by 4-hydroxy-tetrahydrodipicolinate synthase: FJR48_06715.
4) (2S,4S)-4-Hydroxy-2,3,4,5-tetrahydrodipicolinate => 2,3,4,5-Tetrahydrodipicolinate. 2,3,4,5-Tetrahydrodipicolinate + NAD+ + H2O <=> (2S,4S)-4-Hydroxy-2,3,4,5-tetrahydrodipicolinate + NADH + H+ (R04198, EC 1.17.1.8). Catalysed by 4-hydroxy-tetrahydrodipicolinate reductase: FJR48_10360. Alternatively: 2,3,4,5-Tetrahydrodipicolinate + NADP+ + H2O <=> (2S,4S)-4-Hydroxy-2,3,4,5-tetrahydrodipicolinate + NADPH + H+ (R04199, EC 1.17.1.8). Catalysed by 4-hydroxy-tetrahydrodipicolinate reductase: FJR48_10360.
5) 2,3,4,5-Tetrahydrodipicolinate => N-Succinyl-2-L-amino-6-oxoheptanedioate. Succinyl-CoA + 2,3,4,5-Tetrahydrodipicolinate + H2O <=> CoA + N-Succinyl-2-L-amino-6-oxoheptanedioate (R04365, EC 2.3.1.117). Catalysed by 2,3,4,5-tetrahydropyridine-2,6-dicarboxylate N-succinyltransferase: FJR48_05765.
6) N-Succinyl-2-L-amino-6-oxoheptanedioate <=> N-Succinyl-LL-2,6-diaminoheptanedioate. N-Succinyl-LL-2,6-diaminoheptanedioate + 2-Oxoglutarate <=> N-Succinyl-2-L-amino-6-oxoheptanedioate + L-Glutamate (R04475, EC 2.6.1.17). Catalysed by acetylornithine/N-succinyldiaminopimelate aminotransferase: FJR48_06885.
7) N-Succinyl-LL-2,6-diaminoheptanedioate => LL-2,6-Diaminoheptanedioate. N-Succinyl-LL-2,6-diaminoheptanedioate + H2O <=> Succinate + LL-2,6-Diaminoheptanedioate (R02734, EC 3.5.1.18). Catalysed by succinyl-diaminopimelate desuccinylase: dapE (FJR48_04175).
8) LL-2,6-Diaminoheptanedioate <=> meso-2,6-Diaminoheptanedioate (R02735, EC 5.1.1.7). Catalysed by diaminopimelate epimerase: FJR48_00250.
9) meso-2,6-Diaminoheptanedioate => L-Lysine. meso-2,6-Diaminoheptanedioate <=> L-Lysine + CO2 (R00451, EC 4.1.1.20). Catalysed by diaminopimelate decarboxylase: lysA (FJR48_02735).

[Further reactions]
* meso-2,6-Diaminoheptanedioate => UDP-N-acetylmuramoyl-L-alanyl-gamma-D-glutamyl-meso-2,6-diaminopimelate. ATP + UDP-N-acetylmuramoyl-L-alanyl-D-glutamate + meso-2,6-Diaminoheptanedioate <=> ADP + Orthophosphate + UDP-N-acetylmuramoyl-L-alanyl-gamma-D-glutamyl-meso-2,6-diaminopimelate (R02788, EC 6.3.2.13). Catalysed by UDP-N-acetylmuramoyl-L-alanyl-D-glutamate--2,6-diaminopimelate ligase: FJR48_01480.
* UDP-N-acetylmuramoyl-L-alanyl-gamma-D-glutamyl-meso-2,6-diaminopimelate => UDP-N-acetylmuramoyl-L-alanyl-D-glutamyl-6-carboxy-L-lysyl-D-alanyl-D-alanine. ATP + UDP-N-acetylmuramoyl-L-alanyl-gamma-D-glutamyl-meso-2,6-diaminopimelate + D-Alanyl-D-alanine <=> ADP + Orthophosphate + UDP-N-acetylmuramoyl-L-alanyl-D-glutamyl-6-carboxy-L-lysyl-D-alanyl-D-alanine (R04617, EC 6.3.2.10). Catalysed by UDP-N-acetylmuramoyl-tripeptide--D-alanyl-D-alanine ligase: FJR48_06585.
* L-Homoserine <=> L-Aspartate 4-semialdehyde. L-Homoserine + NAD+ <=> L-Aspartate 4-semialdehyde + NADH + H+ (R01773, EC 1.1.1.3). Catalysed by homoserine dehydrogenase: FJR48_11040.
* L-Homoserine <=> L-Aspartate 4-semialdehyde. L-Homoserine + NADP+ <=> L-Aspartate 4-semialdehyde + NADPH + H+ (R01775, EC 1.1.1.3). Catalysed by homoserine dehydrogenase: FJR48_11040.

[Modules complete in this genome]
* Lysine biosynthesis, succinyl-DAP pathway, aspartate => lysine (M00016)
